L-serine biosynthesis in Xylaria multiplex

Class: Amino-acid biosynthesis. Proteins placed by automatic annotation (unreviewed entries).

Sub-pathway: L-serine from 3-phospho-D-glycerate
Step 1 of 3: phosphoglycerate dehydrogenase (EC 1.1.1.95). Genes: GQX73_g3818 (A0A7C8IQH6), GQX73_g3738 (A0A7C8MVU7)
  (2R)-3-phosphoglycerate + NAD(+) = 3-phosphooxypyruvate + NADH + H(+) [RHEA:12641]
Step 2 of 3: phosphoserine transaminase (EC 2.6.1.52). Genes: GQX73_g4455 (A0A7C8IU36)
  O-phospho-L-serine + 2-oxoglutarate = 3-phosphooxypyruvate + L-glutamate [RHEA:14329]
  4-(phosphooxy)-L-threonine + 2-oxoglutarate = (R)-3-hydroxy-2-oxo-4-phosphooxybutanoate + L-glutamate [RHEA:16573]

Not placed at a step:
Other members. Genes: GQX73_g4865 (A0A7C8MUJ6)
